Treponema pallidum UAB236i

Carbohydrate-active enzymes of this genome, by CAZy family (locus or protein name [GenBank protein]).
Taxonomy ID: 160
Lineage: cellular organisms; Bacteria; Pseudomonadati; Spirochaetota; Spirochaetia; Treponematales; Treponemataceae; Treponema
Glycoside Hydrolases (GH) in 5 proteins; GlycosylTransferases (GT) in 5 proteins; Carbohydrate-Binding Modules (CBM) in 7 proteins

GH23
  KD986_00210 [QUK07574.1]
GH23+CBM50+CBM50
  KD986_03110 [QUK07179.1]
GH57
  KD986_01775 [QUK07840.1]
  KD986_00760 [QUK07670.1]
GH63
  KD986_04615 [QUK07443.1]
GT26
  KD986_01410 [QUK07778.1]
GT28
  KD986_02600 (MurG) [QUK07982.1]
GT51
  KD986_03535 [QUK07249.1]
GT119
  KD986_02480 (RodA) [QUK07965.1]
  KD986_01920 (FtsW) [QUK07865.1]
CBM50
  KD986_00800 [QUK07678.1]
  KD986_03540 [QUK08036.1]
  KD986_00205 [QUK07573.1]
  KD986_01315 [QUK07763.1]
CBM50+CBM50
  KD986_04295 [QUK07388.1]
  KD986_02195 [QUK07916.1]